A KEGG organism pathway
Organism: Tachyglossus aculeatus (Australian echidna) (Eukaryotes > Animals > Mammals > Monotremata)
The steps and any description are KEGG's general ones. This genome's genes are matched to them by orthology.
Only part of this genome's gene assignments is listed here.

Interactions and regulation (reference wiring, genes placed by orthology)
  The complex of EEA1 + RAB5A/RAB5B/RAB5C binds PIK3C3.
  The complex of DYNC1H1 group (DYNC1H1, DYNC2H1, DYNC1I2, DYNC1I1) + RAB7B/119929728 [RAB7A] + RILP binds the complex of 119932961 [TUBA] + TUBB4A group (TUBB4A, TUBB6, TUBB1, TUBB3, TUBB4B, TUBB, 119946685 [TUBB], 119946686 [TUBB]).
  119932961 [TUBA] binds TUBB4A group.

Genes
  PIK3C3 (119925635): phosphatidylinositol 3-kinase [K00914; EC 2.7.1.137]
  PIKFYVE (119945375): 1-phosphatidylinositol-3-phosphate 5-kinase [K00921; EC 2.7.1.150]
  PIK3CB (119925316): phosphatidylinositol-4,5-bisphosphate 3-kinase catalytic subunit alpha/beta/delta [K00922; EC 2.7.1.153]
  PIK3CD (119928657): phosphatidylinositol-4,5-bisphosphate 3-kinase catalytic subunit alpha/beta/delta [K00922; EC 2.7.1.153]
  PIK3CA (119950473): phosphatidylinositol-4,5-bisphosphate 3-kinase catalytic subunit alpha/beta/delta [K00922; EC 2.7.1.153]
  ALPL (119928635): alkaline phosphatase [K01077; EC 3.1.3.1]
  ALPI (119928913): alkaline phosphatase [K01077; EC 3.1.3.1]
  119919604: leukocyte elastase [K01327; EC 3.4.21.37]
  CTSB (119949651): cathepsin B [K01363; EC 3.4.22.1]
  CTSS (119947321): cathepsin S [K01368; EC 3.4.22.27]
  CTSK (119947092): cathepsin K [K01371; EC 3.4.22.38]
  CTSD (119943640): cathepsin D [K01379; EC 3.4.23.5]
  119941490: matrix metalloproteinase-8 (neutrophil collagenase) [K01402; EC 3.4.24.34]
  DNM1 (119926551): dynamin 1/3 [K01528; EC 3.6.5.5]
  DNM3 (119938275): dynamin 1/3 [K01528; EC 3.6.5.5]
  ATP6V1H (119945475): V-type H+-transporting ATPase subunit H [K02144]
  ATP6V1A (119934062): V-type H+-transporting ATPase subunit A [K02145; EC 7.1.2.2]
  ATP6V0D1 (119919467): V-type H+-transporting ATPase subunit d [K02146]
  ATP6V0D2 (119927373): V-type H+-transporting ATPase subunit d [K02146]
  ATP6V1B1 (119926972): V-type H+-transporting ATPase subunit B [K02147]
  ATP6V1B2 (119928226): V-type H+-transporting ATPase subunit B [K02147]
  ATP6V1C1 (119927306): V-type H+-transporting ATPase subunit C [K02148]
  ATP6V1C2 (119928640): V-type H+-transporting ATPase subunit C [K02148]
  ATP6V1D (119923816): V-type H+-transporting ATPase subunit D [K02149]
  ATP6V1E1 (119946608): V-type H+-transporting ATPase subunit E [K02150]
  ATP6V1F (119933226): V-type H+-transporting ATPase subunit F [K02151]
  ATP6V1G1 (119926797): V-type H+-transporting ATPase subunit G [K02152]
  ATP6V1G3 (119927058): V-type H+-transporting ATPase subunit G [K02152]
  ATP6V1G2 (119947284): V-type H+-transporting ATPase subunit G [K02152]
  119919751: V-type H+-transporting ATPase subunit e [K02153]
  ATP6V0E2 (119936150): V-type H+-transporting ATPase subunit e [K02153]
  119950285: V-type H+-transporting ATPase subunit e [K02153]
  ATP6V0A4 (119934096): V-type H+-transporting ATPase subunit a [K02154]
  ATP6V0A1 (119935222): V-type H+-transporting ATPase subunit a [K02154]
  ATP6V0A2 (119941878): V-type H+-transporting ATPase subunit a [K02154]
  ATP6V0C (119941779): V-type H+-transporting ATPase 16kDa proteolipid subunit [K02155]
  119939968: phosphoinositide-3-kinase regulatory subunit alpha/beta/delta [K02649]
  PIK3R1 (119944606): phosphoinositide-3-kinase regulatory subunit alpha/beta/delta [K02649]
  PIK3R2 (119950141): phosphoinositide-3-kinase regulatory subunit alpha/beta/delta [K02649]
  ATP6V0B (119940392): V-type H+-transporting ATPase 21kDa proteolipid subunit [K03661]
  ATP6AP1 (119929558): V-type H+-transporting ATPase S1 subunit [K03662]
  119932856: V-type H+-transporting ATPase S1 subunit [K03662]
  119925894: mannose-binding lectin [K03991]
  CR2 (119930494): complement component (3b/4b) receptor 1 [K04011]
  CD14 (119949485): monocyte differentiation antigen CD14 [K04391]
  RAC1 (119941935): Ras-related C3 botulinum toxin substrate 1 [K04392]
  DCTN1 (119926494): dynactin 1 [K04648]
  THBS4 (119944769): thrombospondin 2/3/4/5 [K04659]
  THBS3 (119947013): thrombospondin 2/3/4/5 [K04659]
  THBS2 (119948775): thrombospondin 2/3/4/5 [K04659]
  COMP (119950049): thrombospondin 2/3/4/5 [K04659]
  CFTR (119932854): cystic fibrosis transmembrane conductance regulator [K05031; EC 5.6.1.6]
  119949199: defensin, alpha [K05230]
  TAP1 (119922275): ATP-binding cassette, subfamily B (MDR/TAP), member 2 [K05653; EC 7.4.2.14]
  TAP2 (119922257): ATP-binding cassette, subfamily B (MDR/TAP), member 3 [K05654; EC 7.4.2.14]
  ACTG1 (119923464): (RefSeq) actin, cytoplasmic 2 [K05692]
  ACTL8 (119928891): (RefSeq) actin-like protein 8 [K05692]
  ACTB (119941909): (RefSeq) actin, cytoplasmic 1 [K05692]
  119946230: actin, cytoplasmic type 5 [K05692]
  ITGB1 (119936233): integrin beta 1 [K05719]
  CD36 (119920899): CD36 antigen [K06259]
  119946881: low affinity immunoglobulin gamma Fc receptor III [K06463]
  ITGB2 (119930736): integrin beta 2 [K06464]
  119946875: low affinity immunoglobulin gamma Fc receptor II-a [K06472]
  ITGA2 (119944577): integrin alpha 2 [K06481]
  ITGA5 (119932931): integrin alpha 5 [K06484]
  ITGAV (119932159): integrin alpha V [K06487]
  ITGB3 (119935044): integrin beta 3 [K06493]
  CD63 (119933205): CD63 antigen [K06497]
  119946877: high affinity immunoglobulin gamma Fc receptor I [K06498]
  FCRL6 (119947344): high affinity immunoglobulin gamma Fc receptor I [K06498]
  LAMP2 (119929682): lysosomal-associated membrane protein 1/2 [K06528]
  LAMP1 (119941452): lysosomal-associated membrane protein 1/2 [K06528]
  MSR1 (119947666): macrophage scavenger receptor 1 [K06558]
  MRC2 (119934235): mannose receptor, C type [K06560]
  MRC1 (119936286): mannose receptor, C type [K06560]
  119919786: C-type lectin domain family 4 member L/M [K06563]
  ITGB5 (119922894): integrin beta 5 [K06588]
  119922250: LOW QUALITY PROTEIN: DLA class II histocompatibility antigen, DR-1 beta chain-like [K06752]
  119922251: H-2 class II histocompatibility antigen, E-S beta chain isoform X1 [K06752]
  119936578: immunoglobulin gamma-1 heavy chain-like [K06856]
  119950161: uncharacterized protein LOC119950161 [K06856]
  SEC61G (119940284): protein transport protein SEC61 subunit gamma and related proteins [K07342]
  119932961: tubulin alpha-1C chain isoform X1 [K07374]
  TUBB4A (119919789): tubulin beta [K07375]
  TUBB6 (119928279): tubulin beta [K07375]
  TUBB1 (119931588): tubulin beta [K07375]
  TUBB3 (119934789): tubulin beta [K07375]
  TUBB4B (119946424): tubulin beta [K07375]
  119946685: tubulin beta [K07375]
  119946686: tubulin beta [K07375]
  TUBB (119947404): tubulin beta [K07375]
  RAC2 (119936808): Ras-related C3 botulinum toxin substrate 2 [K07860]
  RAB27A (119931533): Ras-related protein Rab-27A [K07885]
  RAB27B (119925870): Ras-related protein Rab-27B [K07886]
  RAB5A (119944673): Ras-related protein Rab-5A [K07887]
  RAB5B (119933395): Ras-related protein Rab-5B [K07888]
  RAB5C (119934962): Ras-related protein Rab-5C [K07889]
  119929728: ras-related protein Rab-7a-like isoform X1 [K07897; EC 3.6.5.2]
  RAB7B (119930747): Ras-related protein Rab-7B [K07898]
  119934637: cytochrome b-245, alpha polypeptide [K08009]
  NCF2 (119938118): neutrophil cytosolic factor 2 [K08010]
  NCF1 (119939396): neutrophil cytosolic factor 1 [K08011]
  NCF4 (119937030): neutrophil cytosolic factor 4 [K08012]
  CANX (119949330): calnexin [K08054]
  119940309: calreticulin [K08057]
  CALR (119949383): calreticulin [K08057]
  PIK3R4 (119945430): phosphoinositide-3-kinase, regulatory subunit 4 [K08333; EC 2.7.11.1]
  BECN1 (119934155): beclin [K08334]
  ATG12 (119948115): ubiquitin-like protein ATG12 [K08336]
  ATG7 (119950202): ubiquitin-like modifier-activating enzyme ATG7 [K08337]
  ATG5 (119940592): autophagy-related protein 5 [K08339]
  GABARAPL2 (119934594): GABA(A) receptor-associated protein [K08341]
  119939301: GABA(A) receptor-associated protein [K08341]
  GABARAP (119947133): GABA(A) receptor-associated protein [K08341]
  ATG4A (119930068): cysteine protease ATG4 [K08342; EC 3.4.22.-]
  ATG4B (119930487): cysteine protease ATG4 [K08342; EC 3.4.22.-]
  ATG4C (119933357): cysteine protease ATG4 [K08342; EC 3.4.22.-]
  ATG4D (119949477): cysteine protease ATG4 [K08342; EC 3.4.22.-]
  ATG3 (119934047): ubiquitin-like-conjugating enzyme ATG3 [K08343]
  STX7 (119949835): syntaxin 7 [K08488]
  119922812: syntaxin 18 [K08492]
  STX18 (119927300): syntaxin 18 [K08492]
  SNAP23 (119921045): synaptosomal-associated protein 23 [K08508]
  VAMP7 (119929872): vesicle-associated membrane protein 7 [K08515]
  SEC22B (119938664): vesicle transport protein SEC22 [K08517]
  OLR1 (119939688): oxidised low-density lipoprotein receptor 1 [K08763]
  SEC61B (119948875): protein transport protein SEC61 subunit beta [K09481]
  119925713: pulmonary surfactant-associated protein A [K10067]
  119925214: pulmonary surfactant-associated protein D [K10068]
  SFTPD (119925576): pulmonary surfactant-associated protein D [K10068]
  CLEC7A (119939458): C-type lectin domain family 7 member A [K10074]
  M6PR (119946498): cation-dependent mannose-6-phosphate receptor [K10089]
  TLR2 (119935856): toll-like receptor 2 [K10159]
  TLR4 (119926752): toll-like receptor 4 [K10160]
  119933403: toll-like receptor 6 [K10169]
  DYNC1H1 (119933220): dynein cytoplasmic 1 heavy chain [K10413]
  DYNC2H1 (119941299): dynein cytoplasmic 2 heavy chain [K10414]
  DYNC1I2 (119932258): dynein cytoplasmic 1 intermediate chain [K10415]
  DYNC1I1 (119945531): dynein cytoplasmic 1 intermediate chain [K10415]
  DYNC2LI1 (119932530): dynein cytoplasmic 2 light intermediate chain [K10417]
  DYNLL2 (119939677): dynein light chain LC8-type [K10418]
  DYNLL1 (119942910): dynein light chain LC8-type [K10418]
  DYNLT3 (119940275): dynein light chain Tctex-type 1/3 [K10420]
  DYNLT1 (119948348): dynein light chain Tctex-type 1/3 [K10420]
  DCTN2 (119933583): dynactin 2 [K10424]
  DCTN3 (119923354): dynactin 3 [K10425]
  DCTN4 (119950196): dynactin 4 [K10426]
  DCTN5 (119942532): dynactin 5 [K10427]
  DCTN6 (119939254): dynactin 6 [K10428]
  MAP1LC3B (119934364): microtubule-associated protein 1 light chain [K10435]
  MAP1LC3A (119937643): microtubule-associated protein 1 light chain [K10435]
  MPO (119939428): myeloperoxidase [K10789; EC 1.11.2.2]
  SEC61A2 (119920923): protein transport protein SEC61 subunit alpha [K10956]
  SEC61A1 (119950235): protein transport protein SEC61 subunit alpha [K10956]
  ANPEP (119945949): aminopeptidase N [K11140; EC 3.4.11.2]
  HGS (119923556): hepatocyte growth factor-regulated tyrosine kinase substrate [K12182]
  EEA1 (119936525): early endosome antigen 1 [K12478]
  NOS1 (119942806): nitric-oxide synthase, brain [K13240; EC 1.14.13.39]
  STX4 (119942564): syntaxin 4 [K13502]
  119928919: vesicle-associated membrane protein 2 [K13504]
  VAMP2 (119947312): vesicle-associated membrane protein 2 [K13504]
  VAMP3 (119928557): vesicle-associated membrane protein 3 [K13505]
  STX12 (119938648): syntaxin 12/13 [K13813]
  CORO1A (119942234): coronin-1A [K13882]
  RILP (119939366): Rab-interacting lysosomal protein [K13883]
  MARCO (119927708): macrophage receptor with collagenous structure [K13884]
  SCARB1 (119941833): scavenger receptor class B, member 1 [K13885]
  119933627: lysozyme C I-like [K13915; EC 3.2.1.17]
  ACTR1B (119934223): centractin [K16575]
  ACTR1A (119937937): centractin [K16575]
  ACTR10 (119937199): actin-related protein 10 [K16576]
  THBS1 (119920810): thrombospondin 1 [K16857]
  ATG16L1 (119933007): autophagy-related protein 16-1 [K17890]
  RUBCN (119923390): run domain Beclin-1 interacting and cysteine-rich containing protein [K19330]
  RABGEF1 (119939222): Rab5 GDP/GTP exchange factor [K20131]
  OSBPL2 (119931309): oxysterol-binding protein-related protein 1/2 [K20174]
  OSBPL1A (119945416): oxysterol-binding protein-related protein 1/2 [K20174]
  VPS11 (119934033): vacuolar protein sorting-associated protein 11 [K20179]
  VPS16 (119927043): vacuolar protein sorting-associated protein 16 [K20180]
  VPS18 (119920943): vacuolar protein sorting-associated protein 18 [K20181]
  VPS33A (119942787): vacuolar protein sorting-associated protein 33A [K20182]
  VPS39 (119920977): Vam6/Vps39-like protein vacuolar protein sorting-associated protein 39 [K20183]
  VPS41 (119945717): vacuolar protein sorting-associated protein 41 [K20184]
  MON1B (119929544): vacuolar fusion protein MON1 [K20195]
  MON1A (119950534): vacuolar fusion protein MON1 [K20195]
  ATG16L2 (119920834): autophagy-related protein 16-2 [K20868]
  119946576: lipocalin 2 [K21129]
  UVRAG (119941571): UV radiation resistance-associated gene protein [K21249]
  CYBB (119940386): NADPH oxidase 2 [K21421; EC 1.-.-.-]
  HVCN1 (119941938): voltage-gated hydrogen channel 1 [K22644]
  DNM2 (119949089): dynamin 2 [K23484; EC 3.6.5.5]
  BPI (119931626): bactericidal permeability-increasing protein [K25374]
  119950544: T-cell immunoglobulin and mucin domain-containing protein 4 [K26936]
  CCZ1 (119942904): vacuolar fusion protein CCZ1, animal type [K27045]
  GAPVD1 (119927223): GTPase-activating protein and VPS9 domain-containing protein 1 [K27566]

Name of this pathway: Phagosome - Tachyglossus aculeatus (Australian echidna)
KEGG pathway tacu04145
Class: Cellular Processes > Transport and catabolism
